Organism: Homo sapiens
Evidence: text mining, prediction, high-throughput screens or automatic expansion of pathway diagrams; not curated as such by hand

Text-mined or predicted regulation:
Transcription factors without a cited paper, each regulates transcription of [this gene product]: CTCF, FOXA1, STAT1 [PAZAR, DoRothEA confidence D]

Target: NME8
Identifier: Q8N427
Protein name: Protein NME8